Oxidative phosphorylation in Molossus molossus

Class: Energy metabolism. Proteins placed by automatic annotation (unreviewed entries).

Member: cytochrome-c oxidase (EC 7.1.1.9). Genes: COI (A3R2B6), A0A0H4NUA0
  4 Fe(II)-[cytochrome c] + O2 + 8 H(+)(in) = 4 Fe(III)-[cytochrome c] + 2 H2O + 4 H(+)(out) [RHEA:11436]
Other members. Genes: HJG59_003244 (A0A7J8BX19), HJG59_003240 (A0A7J8C6Q8), HJG59_003248 (A0A7J8DTE5), HJG59_003253 (A0A7J8EP50), HJG59_003241 (A0A7J8HFC7), HJG59_003252 (A0A7J8IY32), HJG59_003245 (A0A7J8IYB2), HJG59_003251 (A0A7J8J4V3), HJG59_003242 (A0A7J8JRX1), HJG59_003254 (A0A7J8JS31)
